One subsystem of AGORA2 Bifidobacterium animalis RH, a genome-scale metabolic model of Bifidobacterium animalis RH, version 2.01: 18 reactions and 14 genes.

- ATP + 2-deoxy-D-ribose → 2-deoxy-D-ribose 5-phosphate(2-) + ADP + H+ in the cytosol. Deoxyribokinase (EC 2.7.1.15), encoded by Bifidobacterium_animalis_RH__.RAST.CDS.1515.
- Sedoheptulose 1,7-bisphosphate ⇌ Dihydroxyacetone phosphate + D-Erythrose 4-phosphate in the cytosol. Sedoheptulose 1,7-bisphosphate D-glyceraldehyde-3-phosphate-lyase (EC 4.1.2.13), encoded by Bifidobacterium_animalis_RH__.RAST.CDS.127.
- Glyceraldehyde 3-phosphate + Sedoheptulose 7-phosphate ⇌ D-Erythrose 4-phosphate + D-Fructose 6-phosphate in the cytosol. Transaldolase (EC 2.2.1.2), encoded by Bifidobacterium_animalis_RH__.RAST.CDS.847.
- D-Erythrose 4-phosphate + D-xylulose 5-phosphate(2-) ⇌ D-Fructose 6-phosphate + Glyceraldehyde 3-phosphate in the cytosol. Transketolase (EC 2.2.1.1), encoded by Bifidobacterium_animalis_RH__.RAST.CDS.846.
- alpha-D-Ribose 5-phosphate + D-xylulose 5-phosphate(2-) ⇌ Glyceraldehyde 3-phosphate + Sedoheptulose 7-phosphate in the cytosol. Transketolase (EC 2.2.1.1), encoded by Bifidobacterium_animalis_RH__.RAST.CDS.846.
- beta-D-glucose 6-phosphate + NADP+ ⇌ 6-phospho-D-glucono-1,5-lactone + H+ + NADPH in the cytosol. beta-D-Glucose-6-phosphateNADP+ 1-oxoreductase (EC 1.1.1.49), encoded by Bifidobacterium_animalis_RH__.RAST.CDS.1047.
- D-Glucose 6-phosphate + NADP+ ⇌ 6-phospho-D-glucono-1,5-lactone + H+ + NADPH in the cytosol. Glucose 6-Phosphate Dehydrogenase (EC 1.1.1.363, 1.1.1.49), encoded by Bifidobacterium_animalis_RH__.RAST.CDS.1047.
- 6-phospho-D-glucono-1,5-lactone + H2O → 6-Phospho-D-gluconate + H+ in the cytosol. 6-Phosphogluconolactonase (EC 3.1.1.31), encoded by Bifidobacterium_animalis_RH__.RAST.CDS.1049.
- 6-Phospho-D-gluconate + NADP+ → CO2 + NADPH + D-ribulose 5-phosphate(2-) in the cytosol. Phosphogluconate Dehydrogenase (EC 1.1.1.351, 1.1.1.44), encoded by Bifidobacterium_animalis_RH__.RAST.CDS.1050.
- D-ribulose 5-phosphate(2-) ⇌ D-xylulose 5-phosphate(2-) in the cytosol. Ribulose 5-Phosphate 3-Epimerase (EC 5.1.3.1), encoded by Bifidobacterium_animalis_RH__.RAST.CDS.802.
- phosphate + D-xylulose 5-phosphate(2-) → Acetyl phosphate + Glyceraldehyde 3-phosphate + H2O in the cytosol. D-Xylulose 5-phosphate D-glyceraldehyde-3-phosphate-lyase (EC 4.1.2.22), encoded by Bifidobacterium_animalis_RH__.RAST.CDS.978.
- alpha-D-Ribose 5-phosphate ⇌ D-ribulose 5-phosphate(2-) in the cytosol. Ribose-5-Phosphate Isomerase (EC 5.3.1.6), encoded by Bifidobacterium_animalis_RH__.RAST.CDS.433.
- 6-Phospho-D-gluconate + NAD+ → CO2 + NADH + D-ribulose 5-phosphate(2-) in the cytosol. phosphogluconate dehydrogenase, NAD-dependent, encoded by Bifidobacterium_animalis_RH__.RAST.CDS.1050.
- ATP + D-ribose → ADP + H+ + alpha-D-Ribose 5-phosphate in the cytosol. Ribokinase (EC 2.7.1.15), encoded by Bifidobacterium_animalis_RH__.RAST.CDS.1515.
- ATP + alpha-D-Ribose 5-phosphate ⇌ AMP + H+ + 5-Phospho-alpha-D-ribose 1-diphosphate in the cytosol. Phosphoribosylpyrophosphate Synthetase (EC 2.7.6.1), encoded by Bifidobacterium_animalis_RH__.RAST.CDS.1514 or Bifidobacterium_animalis_RH__.RAST.CDS.756.
- ATP + D-ribulose → ADP + H+ + D-ribulose 5-phosphate(2-) in the cytosol. D-Ribulokinase (EC 2.7.1.47), encoded by Bifidobacterium_animalis_RH__.RAST.CDS.64.
- ATP + L-Ribulose → ADP + H+ + L-Ribulose 5-phosphate in the cytosol. L-ribulokinase (L-ribulose) (EC 2.7.1.16), encoded by Bifidobacterium_animalis_RH__.RAST.CDS.64.
- ATP + D-xylulose → ADP + H+ + D-xylulose 5-phosphate(2-) in the cytosol. Xylulokinase (EC 2.7.1.17), encoded by Bifidobacterium_animalis_RH__.RAST.CDS.532.

Genes: Bifidobacterium_animalis_RH__.RAST.CDS.1515, Bifidobacterium_animalis_RH__.RAST.CDS.127, Bifidobacterium_animalis_RH__.RAST.CDS.1047, Bifidobacterium_animalis_RH__.RAST.CDS.1050, Bifidobacterium_animalis_RH__.RAST.CDS.1049, Bifidobacterium_animalis_RH__.RAST.CDS.1514, Bifidobacterium_animalis_RH__.RAST.CDS.756, Bifidobacterium_animalis_RH__.RAST.CDS.64, Bifidobacterium_animalis_RH__.RAST.CDS.802, Bifidobacterium_animalis_RH__.RAST.CDS.433, Bifidobacterium_animalis_RH__.RAST.CDS.847, Bifidobacterium_animalis_RH__.RAST.CDS.846, Bifidobacterium_animalis_RH__.RAST.CDS.978, Bifidobacterium_animalis_RH__.RAST.CDS.532

Subsystem: Pentose phosphate pathway